NAD(+) biosynthesis in Candidatus Ichthyocystis hellenicum

Class: Cofactor biosynthesis. Proteins placed by automatic annotation (unreviewed entries).

Sub-pathway: iminoaspartate from L-aspartate (oxidase route)
Step 1 of 1: L-aspartate oxidase (EC 1.4.3.16). Genes: Ark11_0672 (A0A0S4M802)
  L-aspartate + O2 = iminosuccinate + H2O2 [RHEA:25876]

Sub-pathway: quinolinate from iminoaspartate
Step 1 of 1: quinolinate synthase (EC 2.5.1.72). Genes: nadA (Ark11_0607, A0A0S4M7S2)
  iminosuccinate + dihydroxyacetone phosphate = quinolinate + phosphate + 2 H2O + H(+) [RHEA:25888]

Sub-pathway: nicotinate D-ribonucleotide from quinolinate
Step 1 of 1: nicotinate-nucleotide diphosphorylase (carboxylating) (EC 2.4.2.19). Genes: nadC (Ark11_0606, A0A0S4M0X4)
  nicotinate beta-D-ribonucleotide + CO2 + diphosphate = quinolinate + 5-phospho-alpha-D-ribose 1-diphosphate + 2 H(+) [RHEA:12733]

Sub-pathway: deamido-NAD(+) from nicotinate D-ribonucleotide
Step 1 of 1: nicotinate-nucleotide adenylyltransferase (EC 2.7.7.18). Genes: nadD (Ark11_0245, A0A0S4M034)
  nicotinate beta-D-ribonucleotide + ATP + H(+) = deamido-NAD(+) + diphosphate [RHEA:22860]

Sub-pathway: NAD(+) from deamido-NAD(+) (L-Gln route)
Step 1 of 1: NAD(+) synthase (glutamine-hydrolyzing) (EC 6.3.5.1). Genes: Ark11_0893 (A0A0S4M8J3)
  deamido-NAD(+) + L-glutamine + ATP + H2O = L-glutamate + AMP + diphosphate + NAD(+) + H(+) [RHEA:24384]
